Pantothenate and CoA biosynthesis - Acropora millepora
KEGG pathway amil00770
Organism: Acropora millepora (Eukaryotes > Animals > other Eumetazoa > Cnidarians)
Derived from the reference map by orthology, which does not show that the pathway is active here.
Class: Metabolism > Metabolism of cofactors and vitamins

Pyrimidine degradation, uracil => beta-alanine, thymine => 3-aminoisobutanoate (module M00046, complete in this genome)
1. Uracil <=> 5,6-Dihydrouracil. 5,6-Dihydrouracil + NADP+ <=> Uracil + NADPH + H+ (R00978, EC 1.3.1.2). Catalysed by dihydropyrimidine dehydrogenase (NADP+): 114961385.
2. 5,6-Dihydrouracil => 3-Ureidopropionate. 5,6-Dihydrouracil + H2O <=> 3-Ureidopropionate (R02269, EC 3.5.2.2). Catalysed by dihydropyrimidinase: 114967113.
3. 3-Ureidopropionate => beta-Alanine. 3-Ureidopropionate + H2O <=> beta-Alanine + CO2 + Ammonia (R00905, EC 3.5.1.6). Catalysed by beta-ureidopropionase: 114960195.
4. New starting compound: Thymine => (R)-5,6-Dihydrothymine. (R)-5,6-Dihydrothymine + NADP+ <=> Thymine + NADPH + H+ (R01415, EC 1.3.1.2). Catalysed by dihydropyrimidine dehydrogenase (NADP+): 114961385.
5. (R)-5,6-Dihydrothymine => (R)-3-Ureidoisobutyrate. (R)-5,6-Dihydrothymine + H2O <=> (R)-3-Ureidoisobutyrate (R03055, EC 3.5.2.2). Catalysed by dihydropyrimidinase: 114967113.
6. (R)-3-Ureidoisobutyrate => (R)-3-Amino-2-methylpropanoate. (R)-3-Ureidoisobutyrate + H2O <=> (R)-3-Amino-2-methylpropanoate + CO2 + Ammonia (R04666, EC 3.5.1.6). Catalysed by beta-ureidopropionase: 114960195.

Coenzyme A biosynthesis, pantothenate => CoA (module M00120, partly present)
1. Pantothenate => D-4'-Phosphopantothenate. ATP + Pantothenate <=> ADP + D-4'-Phosphopantothenate (R03018, EC 2.7.1.33). Catalysed by type II pantothenate kinase: 114962797.
2. D-4'-Phosphopantothenate => (R)-4'-Phosphopantothenoyl-L-cysteine. ATP + D-4'-Phosphopantothenate + L-Cysteine <=> AMP + Diphosphate + (R)-4'-Phosphopantothenoyl-L-cysteine (R04230, EC 6.3.2.51). Catalysed by phosphopantothenate---cysteine ligase (ATP): 114964741.
3. (R)-4'-Phosphopantothenoyl-L-cysteine => Pantetheine 4'-phosphate. (R)-4'-Phosphopantothenoyl-L-cysteine <=> Pantetheine 4'-phosphate + CO2 (R03269, EC 4.1.1.36). Catalysed by phosphopantothenoylcysteine decarboxylase: 114950587, 114961826.
4. Pantetheine 4'-phosphate <=> Dephospho-CoA. ATP + Pantetheine 4'-phosphate <=> Diphosphate + Dephospho-CoA (R03035, EC 2.7.7.3). Catalysed by phosphopantetheine adenylyltransferase / dephospho-CoA kinase: 114968141.
5. Dephospho-CoA => CoA. ATP + Dephospho-CoA <=> ADP + CoA (R00130, EC 2.7.1.24). Catalysed by phosphopantetheine adenylyltransferase / dephospho-CoA kinase: 114968141.

Further reactions
* L-Valine <=> 3-Methyl-2-oxobutanoic acid. L-Valine + 2-Oxoglutarate <=> 3-Methyl-2-oxobutanoic acid + L-Glutamate (R01214, EC 2.6.1.42). Catalysed by branched-chain amino acid aminotransferase: 114974567.
* 3-Aminopropanal => beta-Alanine. 3-Aminopropanal + NAD+ + H2O <=> beta-Alanine + NADH + H+ (R00904, EC 1.2.1.3). Catalysed by aldehyde dehydrogenase (NAD+): 114946847, 114949729, 114976551.
* Pantetheine 4'-phosphate <=> Dephospho-CoA. Dephospho-CoA + H2O <=> Pantetheine 4'-phosphate + AMP (R03036, EC 3.6.1.9). Catalysed by ectonucleotide pyrophosphatase/phosphodiesterase family member 1/3: 114952900.
* CoA + Apo-[acyl-carrier protein] => Acyl-carrier protein + Adenosine 3',5'-bisphosphate. CoA + Apo-[acyl-carrier protein] <=> Adenosine 3',5'-bisphosphate + Acyl-carrier protein (R01625, EC 2.7.8.-). Catalysed by 4'-phosphopantetheinyl transferase: 114957975.
* (R)-2,3-Dihydroxy-3-methylbutanoate => 3-Methyl-2-oxobutanoic acid. (R)-2,3-Dihydroxy-3-methylbutanoate <=> 3-Methyl-2-oxobutanoic acid + H2O (R04441, EC 4.2.1.9). Catalysed by dihydroxy-acid dehydratase: 114977177.
* Pantetheine => Pantetheine 4'-phosphate. ATP + Pantetheine <=> ADP + Pantetheine 4'-phosphate (R02971, EC 2.7.1.33). Catalysed by type II pantothenate kinase: 114962797.
* Pantetheine => Pantothenate. Pantetheine + H2O <=> Pantothenate + Cysteamine (R02973, EC 3.5.1.92). Catalysed by pantetheine hydrolase: 114976578.
* N-((R)-Pantothenoyl)-L-cysteine => (R)-4'-Phosphopantothenoyl-L-cysteine. ATP + N-((R)-Pantothenoyl)-L-cysteine <=> ADP + (R)-4'-Phosphopantothenoyl-L-cysteine (R04391, EC 2.7.1.33). Catalysed by type II pantothenate kinase: 114962797.

Modules complete in this genome
* Pyrimidine degradation, uracil => beta-alanine, thymine => 3-aminoisobutanoate (M00046)
